A KEGG organism pathway
Organism: Bulleidia sp. zg-1006 (Prokaryotes > Bacteria > other Bacillota > Bulleidia)
Projected from a reference pathway through KEGG orthologs, so not all of it need apply to this organism.

[Reaction sequence 1 (genes listed for only part of it)]
(1) Phosphoenolpyruvate + D-Erythrose 4-phosphate => 2-Dehydro-3-deoxy-D-arabino-heptonate 7-phosphate. Phosphoenolpyruvate + D-Erythrose 4-phosphate + H2O <=> 2-Dehydro-3-deoxy-D-arabino-heptonate 7-phosphate + Orthophosphate (R01826, EC 2.5.1.54). Catalysed by 3-deoxy-7-phosphoheptulonate synthase: aroF (JOS54_05335).
(2) 2-Dehydro-3-deoxy-D-arabino-heptonate 7-phosphate => 3-Dehydroquinate. 2-Dehydro-3-deoxy-D-arabino-heptonate 7-phosphate <=> 3-Dehydroquinate + Orthophosphate (R03083, EC 4.2.3.4). Catalysed by 3-dehydroquinate synthase: aroB (JOS54_05350).
(3) 3-Dehydroquinate <=> 3-Dehydroshikimate. 3-Dehydroquinate <=> 3-Dehydroshikimate + H2O (R03084, EC 4.2.1.10). Catalysed by 3-dehydroquinate dehydratase II: aroQ (JOS54_05325).
(4) 3-Dehydroshikimate <=> Shikimate. Reaction R02413. No gene is listed for this step.
(5) Shikimate => Shikimate 3-phosphate. Reaction R02412. No gene is listed for this step.
(6) Shikimate 3-phosphate <=> 5-O-(1-Carboxyvinyl)-3-phosphoshikimate. Phosphoenolpyruvate + Shikimate 3-phosphate <=> Orthophosphate + 5-O-(1-Carboxyvinyl)-3-phosphoshikimate (R03460, EC 2.5.1.19). Catalysed by 3-phosphoshikimate 1-carboxyvinyltransferase: aroA (JOS54_05330).
(7) 5-O-(1-Carboxyvinyl)-3-phosphoshikimate => Chorismate. 5-O-(1-Carboxyvinyl)-3-phosphoshikimate <=> Chorismate + Orthophosphate (R01714, EC 4.2.3.5). Catalysed by chorismate synthase: aroC (JOS54_05345).

[Further reactions]
- Chorismate <=> Prephenate (R01715, EC 5.4.99.5). Catalysed by chorismate mutase: JOS54_07430.

The pathway described above: Phenylalanine, tyrosine and tryptophan biosynthesis - Bulleidia sp. zg-1006
KEGG pathway bull00400
Class: Metabolism > Amino acid metabolism
